# RNA polymerase - Leuconostoc kimchii
KEGG pathway lki03020
Organism: Leuconostoc kimchii (Prokaryotes > Bacteria > Bacilli > Leuconostoc)
The steps and any description are KEGG's general ones. This genome's genes are matched to them by orthology.
Only part of this genome's gene assignments is listed here.
Class: Genetic Information Processing > Transcription

Genes:
* LKI_06640: DNA-directed RNA polymerase alpha subunit [K03040; EC 2.7.7.6]
* LKI_06790: DNA-directed RNA polymerase beta subunit [K03043; EC 2.7.7.6]
* LKI_06795: DNA-directed RNA polymerase beta' subunit [K03046; EC 2.7.7.6]
* LKI_02795: DNA-directed RNA polymerase, delta subunit [K03048]
* LKI_05800: DNA-directed RNA polymerase, omega subunit [K03060; EC 2.7.7.6]
